One subsystem of EMBL GEMs Streptomyces leeuwenhoekii C34 DSM 42122 NRRL B 24963, a genome-scale metabolic model of Streptomyces leeuwenhoekii C34 DSM 42122 NRRL B 24963: 121 reactions and 122 genes.
The model file names no subsystems; reactions are grouped by the subsystem or pathway that their identifiers have in BiGG, VMH, KEGG or MetaCyc, so a group may be only a fragment of its pathway.

1. 5'-deoxyadenosine nuclosidase
   5'-Deoxyadenosine + H2O => 5'-deoxyribose + Adenine  (cytosol)
   Genes: WP_029387660.1 or WP_078648003.1

2. 4-amino-4-deoxychorismate synthase, EC 2.6.1.85
   Chorismate + L-Glutamine => 4-amino-4-deoxychorismate + L-Glutamate  (cytosol)
   Genes: WP_029383034.1 and WP_029387711.1

3. 4-aminobenzoate synthase, EC 4.1.3.38
   4-amino-4-deoxychorismate => 4-Aminobenzoate + H+ + Pyruvate  (cytosol)
   Genes: WP_029381202.1

4. Dihydropteroate synthase, EC 2.5.1.15
   4-Aminobenzoate + 6-hydroxymethyl-dihydropterin pyrophosphate => Dihydropteroate + Diphosphate  (cytosol)
   Genes: WP_029381141.1 or WP_029385251.1

5. Dihydrofolate synthase, EC 6.3.2.17
   ATP + Dihydropteroate + L-Glutamate => ADP + 7,8-Dihydrofolate + H+ + Phosphate  (cytosol)
   Genes: WP_029383289.1

6. Dihydrofolate reductase, EC 1.5.1.3
   7,8-Dihydrofolate + H+ + NADPH <=> NADP+ + 5,6,7,8-Tetrahydrofolate  (cytosol)

7. 1-deoxy-D-xylulose 5-phosphate synthase, EC 2.2.1.7
   Glyceraldehyde 3-phosphate + H+ + Pyruvate => CO2 + 1-deoxy-D-xylulose 5-phosphate  (cytosol)
   Genes: WP_029382495.1

8. 1-deoxy-D-xylulose reductoisomerase, EC 1.1.1.267
   1-deoxy-D-xylulose 5-phosphate + H+ + NADPH => 2-C-methyl-D-erythritol 4-phosphate + NADP+  (cytosol)
   Genes: WP_029381555.1

9. 2-C-methyl-D-erythritol 4-phosphate cytidylyltransferase, EC 2.7.7.60
   2-C-methyl-D-erythritol 4-phosphate + CTP + H+ => 4-(cytidine 5'-diphospho)-2-C-methyl-D-erythritol + Diphosphate  (cytosol)
   Genes: WP_029382800.1

10. 4-(cytidine 5'-diphospho)-2-C-methyl-D-erythritol kinase, EC 2.7.1.148
   4-(cytidine 5'-diphospho)-2-C-methyl-D-erythritol + ATP => 2-phospho-4-(cytidine 5'-diphospho)-2-C-methyl-D-erythritol + ADP + H+  (cytosol)
   Genes: WP_047121961.1

11. 2-C-methyl-D-erythritol 2,4-cyclodiphosphate synthase, EC 4.6.1.12
   2-phospho-4-(cytidine 5'-diphospho)-2-C-methyl-D-erythritol => 2-C-methyl-D-erythritol 2,4-cyclodiphosphate + CMP  (cytosol)
   Genes: WP_029382799.1

12. 2C-methyl-D-erythritol 2,4 cyclodiphosphate dehydratase
   2-C-methyl-D-erythritol 2,4-cyclodiphosphate + NADH => 1-hydroxy-2-methyl-2-(E)-butenyl 4-diphosphate + H2O + NAD+  (cytosol)
   Genes: WP_047121699.1

13. 1-hydroxy-2-methyl-2-(E)-butenyl 4-diphosphate reductase (dmpp), EC 1.17.1.2
   H+ + 1-hydroxy-2-methyl-2-(E)-butenyl 4-diphosphate + NADH => Dimethylallyl diphosphate + H2O + NAD+  (cytosol)
   Genes: WP_029381835.1 or WP_029387809.1

14. Dimethylallyltranstransferase, EC 2.5.1.1
   Dimethylallyl diphosphate + Isopentenyl diphosphate => Geranyl diphosphate + Diphosphate  (cytosol)
   Genes: WP_029383348.1 or WP_029385659.1

15. Geranyltranstransferase, EC 2.5.1.10
   Geranyl diphosphate + Isopentenyl diphosphate => Farnesyl diphosphate + Diphosphate  (cytosol)
   Genes: WP_029383348.1 or WP_029384911.1 or WP_099053762.1

16. Octaprenyl pyrophosphate synthase, EC 2.5.1.90
   Farnesyl diphosphate + 5 Isopentenyl diphosphate => All-trans-Octaprenyl diphosphate + 5 Diphosphate  (cytosol)
   Genes: WP_029383348.1

17. 1,4-dihydroxy-2-naphthoate octaprenyltransferase, EC 2.5.1.74
   1,4-Dihydroxy-2-naphthoate + H+ + All-trans-Octaprenyl diphosphate => 2-Demethylmenaquinol 8 + CO2 + Diphosphate  (cytosol)
   Genes: WP_029381102.1 and WP_044383135.1

18. S-adenosylmethione:2-demthylmenaquinole methyltransferase (menaquinone 8), EC 2.1.1.163
   2-Demethylmenaquinol 8 + S-Adenosyl-L-methionine => S-Adenosyl-L-homocysteine + H+ + Menaquinol 8  (cytosol)
   Genes: WP_029383745.1 or WP_029385918.1 or WP_078648135.1

19. Hydroxybenzoate octaprenyltransferase, EC 2.5.1.39
   4-Hydroxybenzoate + All-trans-Octaprenyl diphosphate => 3-Octaprenyl-4-hydroxybenzoate + Diphosphate  (cytosol)

20. Octaprenyl-hydroxybenzoate decarboxylase, EC 4.1.1.98
   3-Octaprenyl-4-hydroxybenzoate + H+ => 2-Octaprenylphenol + CO2  (cytosol)
   Genes: WP_029381103.1 or WP_029383657.1 or WP_044383135.1 or (WP_029381103.1 and WP_029383657.1) or (WP_029383657.1 and WP_029383658.1)

21. 2-Octaprenylphenol hydroxylase
   2-Octaprenylphenol + 0.5 O2 => 2-Octaprenyl-6-hydroxyphenol  (cytosol)
   Genes: WP_099053768.1

22. Undecaprenyl diphosphate synthase, EC 2.5.1, 2.5.1.31, 2.5.1.
   Farnesyl diphosphate + 8 Isopentenyl diphosphate => 8 Diphosphate + Undecaprenyl diphosphate  (cytosol)
   Genes: WP_078648467.1

23. Isopentenyl-diphosphate D-isomerase, EC 5.3.3.2
   Isopentenyl diphosphate <=> Dimethylallyl diphosphate  (cytosol)
   Genes: WP_029381891.1 or WP_029387285.1

24. 1-hydroxy-2-methyl-2-(E)-butenyl 4-diphosphate reductase (ipdp), EC 1.17.1.2
   H+ + 1-hydroxy-2-methyl-2-(E)-butenyl 4-diphosphate + NADH => H2O + Isopentenyl diphosphate + NAD+  (cytosol)
   Genes: WP_029381835.1 or WP_029385667.1 or WP_029387809.1

25. Pyridoxine 5'-phosphate synthase
   1-deoxy-D-xylulose 5-phosphate + NAD+ + O-Phospho-4-hydroxy-L-threonine => CO2 + H+ + 2 H2O + NADH + Pyridoxine 5'-phosphate + Phosphate  (cytosol)

26. Pyridoxine 5'-phosphate oxidase, EC 1.4.3.5
   O2 + Pyridoxine 5'-phosphate => Hydrogen peroxide + Pyridoxal 5'-phosphate  (cytosol)
   Genes: WP_029383450.1 or WP_029386172.1

27. D-alanine transaminase
   D-Alanine + Pyridoxal 5'-phosphate => Pyridoxamine 5'-phosphate + Pyruvate  (cytosol)
   Genes: WP_029381239.1 or WP_078648418.1

28. Hypothetical enyme, EC 3.1.3.74
   H2O + Pyridoxamine 5'-phosphate => Phosphate + Pyridoxamine  (cytosol)
   Genes: WP_047121996.1

29. Pyridoxamine 5'-phosphate oxidase, EC 1.4.3.5
   H2O + O2 + Pyridoxamine 5'-phosphate => Hydrogen peroxide + Ammonium + Pyridoxal 5'-phosphate  (cytosol)
   Genes: WP_029383450.1

30. Alanine transaminase
   L-Alanine + Pyridoxal 5'-phosphate => Pyridoxamine 5'-phosphate + Pyruvate  (cytosol)
   Genes: WP_029381239.1 or WP_078648418.1

31. Pyridoxal 5-phosphate phosphatase, EC 3.1.3.74
   H2O + Pyridoxal 5'-phosphate => Phosphate + Pyridoxal  (cytosol)
   Genes: WP_029384201.1 or WP_047121996.1 or WP_099053652.1

32. Pyridoxal kinase, EC 2.7.1.35
   ATP + Pyridoxal => ADP + H+ + Pyridoxal 5'-phosphate  (cytosol)

33. Pyridoxine 5-phosphate phosphatase, EC 3.1.3.74
   H2O + Pyridoxine 5'-phosphate => Phosphate + Pyridoxine  (cytosol)
   Genes: WP_029384201.1 or WP_047121996.1 or WP_099053652.1

34. Pyridoxine kinase, EC 2.7.1.35
   ATP + Pyridoxine => ADP + H+ + Pyridoxine 5'-phosphate  (cytosol)

35. Thiazole phosphate synthesis
   ATP + L-Cysteine + 1-deoxy-D-xylulose 5-phosphate + L-Tyrosine => 4-Methyl-5-(2-phosphoethyl)-thiazole + L-Alanine + AMP + CO2 + H+ + H2O + Diphosphate + 4-Hydroxy-benzyl alcohol  (cytosol)
   Genes: WP_029381948.1 or WP_029381950.1

36. Thiamine-phosphate diphosphorylase, EC 2.5.1.3
   2-Methyl-4-amino-5-hydroxymethylpyrimidine diphosphate + 4-Methyl-5-(2-phosphoethyl)-thiazole + H+ => Diphosphate + Thiamin monophosphate  (cytosol)
   Genes: WP_029381944.1 or WP_029384523.1

37. Thiamine-phosphate kinase, EC 2.7.4.16
   ATP + Thiamin monophosphate => ADP + Thiamine diphosphate  (cytosol)
   Genes: WP_029384522.1

38. Acidphosphatase, EC 3.1.3.2
   2 H2O + Thiamine diphosphate => H+ + 2 Phosphate + Thiamin  (cytosol)
   Genes: WP_029386444.1

39. Thiamine kinase, EC 2.7.1.89
   ATP + Thiamin => ADP + H+ + Thiamin monophosphate  (cytosol)

40. Gamma-glutamylcysteine synthetase, EC 6.3.2.2
   ATP + L-Cysteine + L-Glutamate => ADP + Gamma-L-Glutamyl-L-cysteine + H+ + Phosphate  (cytosol)
   Genes: WP_029387523.1

41. Glutathione synthetase, EC 6.3.2.3
   ATP + Gamma-L-Glutamyl-L-cysteine + Glycine => ADP + Reduced glutathione + H+ + Phosphate  (cytosol)

42. Formaldehyde glutathione ligase (spontaneous), EC 4.4.1.22
   Formaldehyde + Reduced glutathione <=> Hydroxymethylglutathione  (cytosol)
   Genes: none (spontaneous)

43. Formaldehyde dehydrogenase, EC 1.1.1, 1.1.1.284
   Hydroxymethylglutathione + NAD+ <=> S-Formylglutathione + H+ + NADH  (cytosol)
   Genes: WP_029387263.1

44. S-Formylglutathione hydralase, EC 3.1.2.12
   S-Formylglutathione + H2O => Formate + Reduced glutathione + H+  (cytosol)

45. Glutathione oxidoreductase, EC 1.8.1.7
   Oxidized glutathione + H+ + NADPH <=> 2 Reduced glutathione + NADP+  (cytosol)

46. Glutamyl-tRNA synthetase, EC 6.1.1.24
   ATP + L-Glutamate + TRNA (Glu) => AMP + L-Glutamyl-tRNA(Glu) + Diphosphate  (cytosol)
   Genes: WP_078648224.1

47. Glutamyl-tRNA reductase, EC 1.2.1.70
   L-Glutamyl-tRNA(Glu) + H+ + NADPH => L-Glutamate 1-semialdehyde + NADP+ + TRNA (Glu)  (cytosol)
   Genes: WP_029382186.1

48. Glutamate-1-semialdehyde aminotransferase, EC 5.4.3.8
   L-Glutamate 1-semialdehyde <=> 5-Amino-4-oxopentanoate  (cytosol)
   Genes: WP_029381115.1 or WP_078648042.1

49. Porphobilinogen synthase, EC 4.2.1.24
   2 5-Amino-4-oxopentanoate => H+ + 2 H2O + Porphobilinogen  (cytosol)
   Genes: WP_029382183.1

50. Hydroxymethylbilane synthase, EC 4.3.1.8
   H2O + 4 Porphobilinogen => Hydroxymethylbilane + 4 Ammonium  (cytosol)
   Genes: WP_029382185.1 or WP_029385871.1

51. Uroporphyrinogen-III synthase, EC 4.2.1.75
   Hydroxymethylbilane => H2O + Uroporphyrinogen III  (cytosol)
   Genes: WP_029382184.1

52. Uroporphyrinogen methyltransferase, EC 2.1.1.107
   2 S-Adenosyl-L-methionine + Uroporphyrinogen III => 2 S-Adenosyl-L-homocysteine + Dihydrosirohydrochlorin + H+  (cytosol)
   Genes: WP_029386255.1

53. Sirohydrochlorin dehydrogenase (NAD), EC 1.3.1.76
   Dihydrosirohydrochlorin + NAD+ => H+ + NADH + Sirohydrochlorin  (cytosol)
   Genes: WP_029386255.1

54. Sirohydrochlorin ferrochelatase, EC 4.99.1.4
   Fe2+ + Sirohydrochlorin => 3 H+ + Siroheme  (cytosol)
   Genes: WP_029386255.1

55. SHCHD3
   Dihydrosirohydrochlorin + NAD+ => H+ + NADH + Sirohydrochlorin 2  (cytosol)
   Genes: WP_029386255.1

56. Uroporphyrinogen decarboxylase (uroporphyrinogen III), EC 4.1.1.37
   4 H+ + Uroporphyrinogen III => 4 CO2 + Coproporphyrinogen III  (cytosol)
   Genes: WP_029384168.1

57. Coproporphyrinogen oxidase (O2 required), EC 1.3.3.3
   Coproporphyrinogen III + 2 H+ + O2 => 2 CO2 + 2 H2O + Protoporphyrinogen IX  (cytosol)
   Genes: WP_029387469.1

58. Protoporphyrinogen oxidase (aerobic), EC 1.3.3.4
   1.5 O2 + Protoporphyrinogen IX => 3 H2O + Protoporphyrin  (cytosol)
   Genes: WP_029383393.1 or WP_029385203.1

59. Ferrochelatase, EC 4.99.1.1
   Fe2+ + Protoporphyrin => 2 H+ + Protoheme  (cytosol)
   Genes: WP_029382374.1

60. O-Phospho-4-hydroxy-L-threonine:2-oxoglutarate aminotransferase, EC 2.6.1.52
   L-Glutamate + 2-Oxo-3-hydroxy-4-phosphobutanoate <=> 2-Oxoglutarate + O-Phospho-4-hydroxy-L-threonine  (cytosol)
   Genes: WP_029382066.1

61. 4-Hydroxy-L-threonine synthase, EC 4.2.3.1
   H2O + O-Phospho-4-hydroxy-L-threonine => 4-Hydroxy-L-threonine + Phosphate  (cytosol)
   Genes: WP_029381772.1

62. 4-Hydroxy-L-threonine kinase, EC 2.7.1
   4-Hydroxy-L-threonine + ATP => ADP + H+ + O-Phospho-4-hydroxy-L-threonine  (cytosol)

63. S-adenosylmethione:2-demethylmenaquinone methyltransferase
   2-Demethylmenaquinone 8 + S-Adenosyl-L-methionine => S-Adenosyl-L-homocysteine + H+ + Menaquinone 8  (cytosol)
   Genes: WP_029380948.1 or WP_029383745.1

64. 4-amino-2-methyl-5-phosphomethylpyrimidine synthetase
   5-amino-1-(5-phospho-D-ribosyl)imidazole + H2O => 4-Amino-2-methyl-5-phosphomethylpyrimidine + 2 Formate + 4 H+  (cytosol)
   Genes: WP_029382036.1

65. Phosphomethylpyrimidine kinase, EC 2.7.4.7
   4-Amino-2-methyl-5-phosphomethylpyrimidine + ATP => 2-Methyl-4-amino-5-hydroxymethylpyrimidine diphosphate + ADP  (cytosol)
   Genes: WP_029384523.1

66. 4-amino-2-methyl-5-phosphomethylpyrimidine synthetase
   5-amino-1-(5-phospho-D-ribosyl)imidazole + H2O + NAD+ => 4-Amino-2-methyl-5-phosphomethylpyrimidine + 2 Formate + 3 H+ + NADH  (cytosol)
   Genes: WP_029382036.1

67. 5-amino-6-(5-phosphoribosylamino)uracil reductase, EC 1.1.1.193
   5-Amino-6-(5'-phosphoribosylamino)uracil + H+ + NADPH => 5-Amino-6-(5'-phosphoribitylamino)uracil + NADP+  (cytosol)
   Genes: WP_029387638.1

68. Pyrimidine phosphatase, EC 3.1.3.-
   5-Amino-6-(5'-phosphoribitylamino)uracil + H2O => 4-(1-D-Ribitylamino)-5-aminouracil + Phosphate  (cytosol)

69. Riboflavin synthase, EC 2.5.1.78
   4-(1-D-Ribitylamino)-5-aminouracil + 3,4-dihydroxy-2-butanone 4-phosphate => 6,7-Dimethyl-8-(1-D-ribityl)lumazine + 2 H2O + Phosphate  (cytosol)
   Genes: WP_029383008.1 and WP_029383011.1

70. Riboflavin synthase, EC 2.5.1.9
   2 6,7-Dimethyl-8-(1-D-ribityl)lumazine => 4-(1-D-Ribitylamino)-5-aminouracil + Riboflavin  (cytosol)
   Genes: WP_029383008.1 and WP_029383011.1

71. Riboflavin kinase, EC 2.7.1.26
   ATP + Riboflavin => ADP + FMN + H+  (cytosol)
   Genes: WP_029385846.1 or WP_029386786.1

72. FMN adenylyltransferase, EC 2.7.7.2
   ATP + FMN + H+ => FAD + Diphosphate  (cytosol)
   Genes: WP_029385846.1

73. FMN reductase, EC 1.5.1.42
   FMN + H+ + NADH => Reduced FMN + NAD+  (cytosol)
   Genes: WP_029382134.1 or WP_029386464.1 or WP_047121970.1

74. FMN reductase, EC 1.5.1.39
   FMN + H+ + NADPH => Reduced FMN + NADP+  (cytosol)
   Genes: WP_029382134.1 or WP_029386464.1

75. Aspartate 1-decarboxylase, EC 4.1.1.15
   L-Aspartate + H+ => Beta-Alanine + CO2  (cytosol)
   Genes: WP_029381172.1 or WP_029382120.1

76. Pantothenate synthase, EC 6.3.2.1
   Beta-Alanine + ATP + (R)-Pantoate => AMP + H+ + (R)-Pantothenate + Diphosphate  (cytosol)
   Genes: WP_029386822.1 or WP_079024990.1

77. Pantothenate kinase, EC 2.7.1.33
   ATP + (R)-Pantothenate => D-4'-Phosphopantothenate + ADP + H+  (cytosol)
   Genes: WP_029381252.1 or WP_029386716.1

78. Phosphopantothenate-cysteine ligase, EC 6.3.2.5
   D-4'-Phosphopantothenate + CTP + L-Cysteine => N-((R)-4-Phosphopantothenoyl)-L-cysteine + CMP + H+ + Diphosphate  (cytosol)
   Genes: WP_029383823.1 or WP_029384828.1 or WP_047122252.1

79. Phosphopantothenoylcysteine decarboxylase, EC 4.1.1.36
   N-((R)-4-Phosphopantothenoyl)-L-cysteine + H+ => CO2 + Pantetheine 4'-phosphate  (cytosol)
   Genes: WP_029383823.1 or WP_029384828.1 or WP_047122252.1

80. Pantetheine-phosphate adenylyltransferase, EC 2.7.7.3
   ATP + H+ + Pantetheine 4'-phosphate => Dephospho-CoA + Diphosphate  (cytosol)
   Genes: WP_078648249.1

81. Dephospho-CoA kinase, EC 2.7.1.24
   ATP + Dephospho-CoA => ADP + CoA + H+  (cytosol)
   Genes: WP_029387807.1

82. L-aspartate oxidase, EC 1.5.99
   L-Aspartate + Fumarate => H+ + Iminoaspartate + Succinate  (cytosol)
   Genes: WP_029386718.1

83. Quinolinate synthase, EC 2.5.1.72
   Dihydroxyacetone phosphate + Iminoaspartate => 2 H2O + Phosphate + Quinolinate  (cytosol)
   Genes: WP_029385694.1

84. Nicotinate-nucleotide diphosphorylase (carboxylating), EC 2.4.2.19
   2 H+ + 5-Phospho-alpha-D-ribose 1-diphosphate + Quinolinate => CO2 + Nicotinate D-ribonucleotide + Diphosphate  (cytosol)
   Genes: WP_029386717.1

85. Biotin synthase, EC 2.8.1.6
   Dethiobiotin + 2 Sulfur <=> Biotin + Hydrogen sulfide  (cytosol)
   Genes: WP_029386293.1

86. Cobinamide adenyltransferase, EC 2.5.1.17
   ATP + Cobinamide + H+ <=> Adenosyl cobinamide + Inorganic triphosphate  (cytosol)
   Genes: WP_029381872.1

87. Cob(I)alamin adenosyltransferase, EC 2.5.1.17
   ATP + Cob(I)alamin + H+ <=> Adenosylcobalamin + Inorganic triphosphate  (cytosol)
   Genes: WP_029381872.1

88. Cobinamide adenyltransferase
   ATP + Cobinamide + H2O => Adenosyl cobinamide + Phosphate + Diphosphate  (cytosol)

89. Cob(I)alamin adenosyltransferase, EC 2.5.1.17
   ATP + Cob(I)alamin + H2O => Adenosylcobalamin + Phosphate + Diphosphate  (cytosol)

90. 3,4-Dihydroxy-2-butanone-4-phosphate synthase, EC 4.1.99.12
   D-Ribulose 5-phosphate => 3,4-dihydroxy-2-butanone 4-phosphate + Formate + H+  (cytosol)

91. Erythrose 4-phosphate dehydrogenase, EC 1.2.1.72
   D-Erythrose 4-phosphate + H2O + NAD+ <=> 4-Phospho-D-erythronate + 2 H+ + NADH  (cytosol)
   Genes: WP_029386096.1

92. Erythronate 4-phosphate (4per) dehydrogenase, EC 1.1.1.290
   4-Phospho-D-erythronate + NAD+ <=> H+ + NADH + 2-Oxo-3-hydroxy-4-phosphobutanoate  (cytosol)

93. FAD reductase, EC 1.5.1.45
   FAD + H+ + NADH => FADH2 + NAD+  (cytosol)
   Genes: WP_078648273.1

94. GDP diphosphokinase, EC 2.7.6.5
   ATP + GDP => AMP + H+ + Guanosine 3',5'-bis(diphosphate)  (cytosol)
   Genes: WP_029383950.1

95. Guanosine-3',5'-bis(diphosphate) 3'-diphosphatase, EC 3.1.7.2
   H2O + Guanosine 3',5'-bis(diphosphate) => GDP + Diphosphate  (cytosol)
   Genes: WP_029383950.1 or WP_029386984.1

96. Glutathione hydralase (periplasmic), EC 3.4.19, 3.4.19.13
   Reduced glutathione + H2O => Cys-Gly + L-Glutamate  (periplasm)
   Genes: WP_029385632.1

97. GTP cyclohydrolase I, EC 3.5.4.16
   GTP + H2O => 2-Amino-4-hydroxy-6-(erythro-1,2,3-trihydroxypropyl)dihydropteridine triphosphate + Formate + H+  (cytosol)
   Genes: WP_029381136.1

98. Dihydroneopterin triphosphate pyrophosphatase, EC 3.6.1.67
   2-Amino-4-hydroxy-6-(erythro-1,2,3-trihydroxypropyl)dihydropteridine triphosphate + H2O => Dihydroneopterin monophosphate + H+ + Diphosphate  (cytosol)
   Genes: WP_029384864.1 or WP_029385491.1 or WP_029386057.1 or WP_029387836.1 or WP_047121838.1

99. Dihydroneopterin monophosphate dephosphorylase, EC 3.6.1.-
   Dihydroneopterin monophosphate + H2O => Dihydroneopterin + Phosphate  (cytosol)
   Genes: WP_029382542.1 or WP_047121838.1

100. Dihydroneopterin aldolase reversible, EC 4.1.2.25
   Dihydroneopterin <=> 6-hydroxymethyl dihydropterin + Glycolaldehyde  (cytosol)
   Genes: WP_029381139.1

101. 6-hydroxymethyl-dihydropterin pyrophosphokinase, EC 2.7.6.3
   6-hydroxymethyl dihydropterin + ATP => 6-hydroxymethyl-dihydropterin pyrophosphate + AMP + H+  (cytosol)
   Genes: WP_029381138.1

102. GTP diphosphokinase, EC 2.7.6.5
   ATP + GTP => AMP + Guanosine 3'-diphosphate 5'-triphosphate + H+  (cytosol)
   Genes: WP_029383106.1

103. Guanosine 3'-diphosphate 5'-triphosphate 3'-diphosphatase, EC 3.1.7.2
   Guanosine 3'-diphosphate 5'-triphosphate + H2O => GTP + Diphosphate  (cytosol)
   Genes: WP_029383950.1 or WP_029386984.1

104. Hydroxymethylpyrimidine kinase (ATP), EC 2.7.1.49
   4-Amino-5-hydroxymethyl-2-methylpyrimidine + ATP => 4-Amino-2-methyl-5-phosphomethylpyrimidine + ADP + H+  (cytosol)
   Genes: WP_029384523.1

105. Isochorismate synthase, EC 5.4.4.2
   Chorismate <=> Isochorismate  (cytosol)

106. Isochorismatase, EC 3.3.2.1
   H2O + Isochorismate => 2,3-Dihydro-2,3-dihydroxybenzoate + Pyruvate  (cytosol)
   Genes: WP_029381205.1

107. 2,3-dihydro-2,3-dihydroxybenzoate dehydrogenase, EC 1.3.1.28
   2,3-Dihydro-2,3-dihydroxybenzoate + NAD+ <=> 2,3-Dihydroxybenzoate + H+ + NADH  (cytosol)
   Genes: WP_029382023.1 or WP_079164127.1

108. 2,3-dihydroxybenzoate adenylate synthase, EC 2.7.7.58
   2,3-Dihydroxybenzoate + ATP + H+ => (2,3-Dihydroxybenzoyl)adenylate + Diphosphate  (cytosol)
   Genes: WP_029380927.1 or WP_047121900.1

109. Enterochelin synthase
   3 (2,3-Dihydroxybenzoyl)adenylate + 3 L-seryl-AMP => 6 AMP + Enterochelin + 9 H+  (cytosol)
   Genes: WP_029382969.1

110. 2,3-dihydroxybenzoate adenylate synthase, EC 2.7.7.58
   2,3-Dihydroxybenzoate + ATP => (2,3-Dihydroxybenzoyl)adenylate + Diphosphate  (cytosol)
   Genes: WP_029380927.1

111. 3-methyl-2-oxobutanoate hydroxymethyltransferase, EC 2.1.2.11
   3-Methyl-2-oxobutanoate + H2O + 5,10-Methylenetetrahydrofolate => 2-Dehydropantoate + 5,6,7,8-Tetrahydrofolate  (cytosol)
   Genes: WP_029385330.1

112. 2-dehydropantoate 2-reductase, EC 1.1.1.169
   2-Dehydropantoate + H+ + NADPH => NADP+ + (R)-Pantoate  (cytosol)
   Genes: WP_029385372.1

113. NAD diphosphatase, EC 3.6.1.9
   H2O + NAD+ => AMP + 2 H+ + NMN  (cytosol)
   Genes: WP_029384048.1

114. Nicotinamide-nucleotide adenylyltransferase, EC 2.7.7.18
   ATP + H+ + NMN => NAD+ + Diphosphate  (cytosol)

115. NMN nucleosidase, EC 3.2.2.14
   H2O + NMN => H+ + Nicotinamide + Alpha-D-Ribose 5-phosphate  (cytosol)

116. Nicotinamidase, EC 3.5.1.19
   H2O + Nicotinamide => Nicotinate + Ammonium  (cytosol)
   Genes: WP_029381205.1 or WP_029381665.1 or WP_029385774.1

117. NAD kinase, EC 2.7.1.23
   ATP + NAD+ => ADP + H+ + NADP+  (cytosol)
   Genes: WP_029384957.1

118. NAD synthase (nh3), EC 6.3.1.5
   ATP + Deamino-NAD+ + Ammonium => AMP + H+ + NAD+ + Diphosphate  (cytosol)
   Genes: WP_029384578.1 or WP_099053699.1

119. (L-seryl)adenylate synthase
   ATP + H+ + L-Serine <=> Diphosphate + L-seryl-AMP  (cytosol)
   Genes: WP_078648441.1

120. O-succinylbenzoate-CoA synthase, EC 4.2.1.113
   2-Succinyl-6-hydroxy-2,4-cyclohexadiene-1-carboxylate => H2O + O-Succinylbenzoate  (cytosol)
   Genes: WP_029382417.1

121. O-succinylbenzoate-CoA ligase, EC 6.2.1.26
   ATP + CoA + O-Succinylbenzoate => AMP + Diphosphate + O-Succinylbenzoyl-CoA  (cytosol)
   Genes: WP_029387160.1

Genes: WP_029381772.1, WP_029387660.1, WP_078648003.1, WP_029381202.1, WP_029383034.1, WP_029387711.1, WP_029381239.1, WP_078648418.1, WP_029383745.1, WP_029385918.1, WP_078648135.1, WP_029380948.1, WP_029382036.1, WP_029387638.1, WP_029381172.1, WP_029382120.1, WP_029386718.1, WP_029386293.1, WP_029381872.1, WP_047121961.1, WP_029387469.1, WP_029382023.1, WP_079164127.1, WP_029380927.1, WP_047121900.1, WP_029383289.1, WP_029381102.1, WP_044383135.1, WP_029381139.1, WP_029381141.1, WP_029385251.1, WP_029383348.1, WP_029385659.1, WP_029381835.1, WP_029387809.1, WP_029382542.1, WP_047121838.1, WP_029384864.1, WP_029385491.1, WP_029386057.1, WP_029387836.1, WP_029387807.1, WP_029385372.1, WP_029381555.1, WP_029382495.1, WP_029386096.1, WP_029382969.1, WP_078648273.1, WP_029387263.1, WP_029382374.1, WP_029385846.1, WP_029382134.1, WP_029386464.1, WP_047121970.1, WP_029381115.1, WP_078648042.1, WP_029383950.1, WP_029386984.1, WP_029387523.1, WP_029382186.1, WP_078648224.1, WP_029384911.1, WP_099053762.1, WP_029385632.1, WP_029381136.1, WP_029383106.1, WP_029382185.1, WP_029385871.1, WP_029384523.1, WP_029381138.1, WP_047121996.1, WP_029381205.1, WP_029381891.1, WP_029387285.1, WP_029385667.1, WP_047121699.1, WP_029382799.1, WP_029382800.1, WP_029385330.1, WP_029384048.1, WP_029384957.1, WP_029384578.1, WP_099053699.1, WP_029381665.1, WP_029385774.1, WP_029386717.1, WP_029382066.1, WP_029381103.1, WP_029383657.1, WP_029383658.1, WP_099053768.1, WP_029386822.1, WP_079024990.1, WP_029383450.1, WP_029386172.1, WP_029384201.1, WP_099053652.1, WP_029381252.1, WP_029386716.1, WP_029382183.1, WP_029383823.1, WP_029384828.1, WP_047122252.1, WP_029383393.1, WP_029385203.1, WP_078648249.1, WP_029385694.1, WP_029386786.1, WP_029383008.1, WP_029383011.1, WP_078648441.1, WP_029386255.1, WP_029387160.1, WP_029382417.1, WP_029386444.1, WP_029381948.1, WP_029381950.1, WP_029384522.1, WP_029381944.1, WP_078648467.1, WP_029382184.1, WP_029384168.1

Subsystem: Cofactor and Prosthetic Group Biosynthesis